Organism: Stecheria intestinalis. Proteins placed by automatic annotation (unreviewed entries).

Sub-pathway: L-histidine from 5-phospho-alpha-D-ribose 1-diphosphate
Step 1 of 9: ATP phosphoribosyltransferase (EC 2.4.2.17). Genes: hisG (FYJ51_01415, A0A7X2NQI8)
  1-(5-phospho-beta-D-ribosyl)-ATP + diphosphate = 5-phospho-alpha-D-ribose 1-diphosphate + ATP [RHEA:18473]
Step 3 of 9: phosphoribosyl-AMP cyclohydrolase (EC 3.5.4.19); phosphoribosyl-ATP diphosphatase (EC 3.6.1.31). Genes: hisI (FYJ51_01440, A0A7X2TFB0)
  1-(5-phospho-beta-D-ribosyl)-5'-AMP + H2O = 1-(5-phospho-beta-D-ribosyl)-5-[(5-phospho-beta-D-ribosylamino)methylideneamino]imidazole-4-carboxamide [RHEA:20049]
  1-(5-phospho-beta-D-ribosyl)-ATP + H2O = 1-(5-phospho-beta-D-ribosyl)-5'-AMP + diphosphate + H(+) [RHEA:22828]
Step 4 of 9: 1-(5-phosphoribosyl)-5-[(5-phosphoribosylamino)methylideneamino]imidazole-4-carboxamide isomerase (EC 5.3.1.16). Genes: hisA (FYJ51_01430, A0A7X2NQN9)
  1-(5-phospho-beta-D-ribosyl)-5-[(5-phospho-beta-D-ribosylamino)methylideneamino]imidazole-4-carboxamide = 5-[(5-phospho-1-deoxy-D-ribulos-1-ylimino)methylamino]-1-(5-phospho-beta-D-ribosyl)imidazole-4-carboxamide [RHEA:15469]
Step 5 of 9: imidazole glycerol-phosphate synthase (EC 4.3.2.10). Genes: hisF (FYJ51_01435, A0A7X2TEI5)
  5-[(5-phospho-1-deoxy-D-ribulos-1-ylimino)methylamino]-1-(5-phospho-beta-D-ribosyl)imidazole-4-carboxamide + L-glutamine = D-erythro-1-(imidazol-4-yl)glycerol 3-phosphate + 5-amino-1-(5-phospho-beta-D-ribosyl)imidazole-4-carboxamide + L-glutamate + H(+) [RHEA:24793]
Step 5 of 9: imidazole glycerol-phosphate synthase (EC 4.3.2.10); glutaminase (EC 3.5.1.2). Genes: hisH (FYJ51_01425, A0A7X2NQH8)
  5-[(5-phospho-1-deoxy-D-ribulos-1-ylimino)methylamino]-1-(5-phospho-beta-D-ribosyl)imidazole-4-carboxamide + L-glutamine = D-erythro-1-(imidazol-4-yl)glycerol 3-phosphate + 5-amino-1-(5-phospho-beta-D-ribosyl)imidazole-4-carboxamide + L-glutamate + H(+) [RHEA:24793]
  L-glutamine + H2O = L-glutamate + NH4(+) [RHEA:15889]
Step 6 of 9: imidazoleglycerol-phosphate dehydratase (EC 4.2.1.19). Genes: hisB (FYJ51_01405, A0A7X2NQ73)
  D-erythro-1-(imidazol-4-yl)glycerol 3-phosphate = 3-(imidazol-4-yl)-2-oxopropyl phosphate + H2O [RHEA:11040]
Step 7 of 9: histidinol-phosphate transaminase (EC 2.6.1.9). Genes: hisC (FYJ51_01400, A0A7X2NQ79)
  L-histidinol phosphate + 2-oxoglutarate = 3-(imidazol-4-yl)-2-oxopropyl phosphate + L-glutamate [RHEA:23744]
Step 8 of 9: histidinol-phosphatase (EC 3.1.3.15). Genes: FYJ51_04915 (A0A7X2NRS5)
  L-histidinol phosphate + H2O = L-histidinol + phosphate [RHEA:14465]
Step 9 of 9: histidinol dehydrogenase (EC 1.1.1.23). Genes: hisD (FYJ51_01420, A0A7X2NQ55)
  L-histidinol + 2 NAD(+) + H2O = L-histidine + 2 NADH + 3 H(+) [RHEA:20641]

Pathway: L-histidine biosynthesis (amino-acid biosynthesis) in Stecheria intestinalis.
